Organism: Thioclava pacifica DSM 10166. Proteins placed by automatic annotation (unreviewed entries).

Sub-pathway: L-glutamate 5-semialdehyde from L-glutamate
Step 1 of 2: glutamate 5-kinase (EC 2.7.2.11). Genes: proB (TP2_13160, A0A074J1Q5)
  L-glutamate + ATP = L-glutamyl 5-phosphate + ADP [RHEA:14877]
Step 2 of 2: glutamate-5-semialdehyde dehydrogenase (EC 1.2.1.41). Genes: proA (TP2_10765, A0A074JRD9)
  L-glutamate 5-semialdehyde + phosphate + NADP(+) = L-glutamyl 5-phosphate + NADPH + H(+) [RHEA:19541]

Sub-pathway: L-proline from L-glutamate 5-semialdehyde
Step 1 of 1: pyrroline-5-carboxylate reductase (EC 1.5.1.2). Genes: proC (TP2_09270, A0A074JBE6)
  L-proline + NAD(+) = (S)-1-pyrroline-5-carboxylate + NADH + 2 H(+) [RHEA:14105]
  L-proline + NADP(+) = (S)-1-pyrroline-5-carboxylate + NADPH + 2 H(+) [RHEA:14109]
Step 1 of 1: pyrroline-5-carboxylate reductase (EC 1.5.1.2). Genes: proC (TP2_00380, A0A074JK94)
  L-proline + NADP(+) = (S)-1-pyrroline-5-carboxylate + NADPH + 2 H(+) [RHEA:14109]
  L-proline + NAD(+) = (S)-1-pyrroline-5-carboxylate + NADH + 2 H(+) [RHEA:14105]

Pathway: L-proline biosynthesis (amino-acid biosynthesis) in Thioclava pacifica DSM 10166.
